Succinyl-CoA degradation in Fusarium verticillioides 7600

Class: Ketone metabolism. Proteins placed by automatic annotation (unreviewed entries).

Sub-pathway: acetoacetyl-CoA from succinyl-CoA
Step 1 of 1: 3-oxoacid CoA-transferase (EC 2.8.3.5). Genes: FVEG_03313 (W7M0W9), FVEG_16149 (W7M961), FVEG_05017 (W7MFR7), FVEG_17649 (A0A139YBC9)
  a 3-oxo acid + succinyl-CoA = a 3-oxoacyl-CoA + succinate [RHEA:24564]
